Organism: Cucumis sativus L.
Source: MapMan bin assignment (PLAZA 5.0)

Genes assigned to this bin (2):
- CsaV3_4G035670
- CsaV3_5G000640

MapMan bin: Protein homeostasis > proteolysis > metallopeptidase activities > FtsH endopeptidase activities > FtsH mitochondrial protease complexes > component FtsH4/11
Identifier: 19.4.5.8.1.1
Parent bin: Protein homeostasis > proteolysis > metallopeptidase activities > FtsH endopeptidase activities > FtsH mitochondrial protease complexes
